Organism: Izhakiella capsodis. Proteins placed by automatic annotation (unreviewed entries).

Sub-pathway: GMP from XMP (L-Gln route)
Step 1 of 1: GMP synthase (glutamine-hydrolyzing) (EC 6.3.5.2). Genes: guaA (SAMN05216516_102467, A0A1I4WH08)
  XMP + L-glutamine + ATP + H2O = GMP + L-glutamate + AMP + diphosphate + 2 H(+) [RHEA:11680]

Pathway: GMP biosynthesis (purine metabolism) in Izhakiella capsodis.
